MapMan bin: Amino acid metabolism > biosynthesis > serine family > cysteine > O-acetylserine sulfydrylase (OASS)
Species: Daucus carota
Database: MapMan bin assignment (PLAZA 5.0)
Identifier: 4.1.4.2.2
Parent bin: Amino acid metabolism > biosynthesis > serine family > cysteine

Genes assigned to this bin (3):
- DCAR_030638
- DCAR_024163
- DCAR_030637
